L-histidine biosynthesis in Pontivivens nitratireducens

Class: Amino-acid biosynthesis. Proteins placed by automatic annotation (unreviewed entries).

Sub-pathway: L-histidine from 5-phospho-alpha-D-ribose 1-diphosphate
Step 1 of 9: ATP phosphoribosyltransferase (EC 2.4.2.17). Genes: G8E03_01525 (A0A6G7VID9)
  1-(5-phospho-beta-D-ribosyl)-ATP + diphosphate = 5-phospho-alpha-D-ribose 1-diphosphate + ATP [RHEA:18473]
Step 2 of 9: phosphoribosyl-ATP diphosphatase (EC 3.6.1.31). Genes: hisE (G8E03_01225, A0A6G7VHY0)
  1-(5-phospho-beta-D-ribosyl)-ATP + H2O = 1-(5-phospho-beta-D-ribosyl)-5'-AMP + diphosphate + H(+) [RHEA:22828]
Step 3 of 9: phosphoribosyl-AMP cyclohydrolase (EC 3.5.4.19); phosphoribosyl-ATP diphosphatase (EC 3.6.1.31). Genes: hisI (G8E03_11795, A0A6G7VQI8)
  1-(5-phospho-beta-D-ribosyl)-5'-AMP + H2O = 1-(5-phospho-beta-D-ribosyl)-5-[(5-phospho-beta-D-ribosylamino)methylideneamino]imidazole-4-carboxamide [RHEA:20049]
  1-(5-phospho-beta-D-ribosyl)-ATP + H2O = 1-(5-phospho-beta-D-ribosyl)-5'-AMP + diphosphate + H(+) [RHEA:22828]
Step 4 of 9: 1-(5-phosphoribosyl)-5-[(5-phosphoribosylamino)methylideneamino]imidazole-4-carboxamide isomerase (EC 5.3.1.16). Genes: hisA (G8E03_01215, A0A6G7VI27)
  1-(5-phospho-beta-D-ribosyl)-5-[(5-phospho-beta-D-ribosylamino)methylideneamino]imidazole-4-carboxamide = 5-[(5-phospho-1-deoxy-D-ribulos-1-ylimino)methylamino]-1-(5-phospho-beta-D-ribosyl)imidazole-4-carboxamide [RHEA:15469]
Step 5 of 9: imidazole glycerol-phosphate synthase (EC 4.3.2.10). Genes: hisF (G8E03_01220, A0A6G7VHH2)
  5-[(5-phospho-1-deoxy-D-ribulos-1-ylimino)methylamino]-1-(5-phospho-beta-D-ribosyl)imidazole-4-carboxamide + L-glutamine = D-erythro-1-(imidazol-4-yl)glycerol 3-phosphate + 5-amino-1-(5-phospho-beta-D-ribosyl)imidazole-4-carboxamide + L-glutamate + H(+) [RHEA:24793]
Step 5 of 9: imidazole glycerol-phosphate synthase (EC 4.3.2.10); glutaminase (EC 3.5.1.2). Genes: hisH (G8E03_01200, A0A6G7VI07)
  5-[(5-phospho-1-deoxy-D-ribulos-1-ylimino)methylamino]-1-(5-phospho-beta-D-ribosyl)imidazole-4-carboxamide + L-glutamine = D-erythro-1-(imidazol-4-yl)glycerol 3-phosphate + 5-amino-1-(5-phospho-beta-D-ribosyl)imidazole-4-carboxamide + L-glutamate + H(+) [RHEA:24793]
  L-glutamine + H2O = L-glutamate + NH4(+) [RHEA:15889]
Step 6 of 9: imidazoleglycerol-phosphate dehydratase (EC 4.2.1.19). Genes: hisB (G8E03_01195, A0A6G7VHM4)
  D-erythro-1-(imidazol-4-yl)glycerol 3-phosphate = 3-(imidazol-4-yl)-2-oxopropyl phosphate + H2O [RHEA:11040]
Step 7 of 9: histidinol-phosphate transaminase (EC 2.6.1.9). Genes: hisC (G8E03_00915, A0A6G7VHE4)
  L-histidinol phosphate + 2-oxoglutarate = 3-(imidazol-4-yl)-2-oxopropyl phosphate + L-glutamate [RHEA:23744]
Step 9 of 9: histidinol dehydrogenase (EC 1.1.1.23). Genes: hisD (G8E03_13325, A0A6G7VP51)
  L-histidinol + 2 NAD(+) + H2O = L-histidine + 2 NADH + 3 H(+) [RHEA:20641]
